Organism: Glycine max
Source: MapMan bin assignment (MapMan store resource 533)

Genes assigned to this bin (2):
- LOC100779193 (tRNA modification GTPase MnmE)
- LOC100818096 (tRNA modification GTPase MnmE)

MapMan bin: RNA processing > organelle machinery > RNA modification > tRNA maturation > GTPase (TrmE)
Identifier: 16.6.2.1.2
Parent bin: RNA processing > organelle machinery > RNA modification > tRNA maturation
